Organism: Ramlibacter tataouinensis. Proteins placed by automatic annotation (unreviewed entries).

Sub-pathway: UDP-N-acetyl-alpha-D-glucosamine from N-acetyl-alpha-D-glucosamine 1-phosphate
Step 1 of 1: UDP-N-acetylglucosamine diphosphorylase (EC 2.7.7.23); glucosamine-1-phosphate N-acetyltransferase (EC 2.3.1.157). Genes: glmU (UC35_12910, A0A127JUR2)
  N-acetyl-alpha-D-glucosamine 1-phosphate + UTP + H(+) = UDP-N-acetyl-alpha-D-glucosamine + diphosphate [RHEA:13509]
  alpha-D-glucosamine 1-phosphate + acetyl-CoA = N-acetyl-alpha-D-glucosamine 1-phosphate + CoA + H(+) [RHEA:13725]

Pathway: UDP-N-acetyl-alpha-D-glucosamine biosynthesis (nucleotide-sugar biosynthesis) in Ramlibacter tataouinensis.
